# Protein homeostasis > proteolysis > serine peptidase activities > Rhomboid-type protease activities > Rhomboid-type serine peptidase *(RBL12/16/17)

Organism: Solanum tuberosum
Source: MapMan bin assignment (Mercator4 v7, UniTato)

Genes assigned to this bin (2):
- Soltu.DM.12G014380
- Soltu.DM.12G014390

Identifier: 19.3.2.6.4
Parent bin: Protein homeostasis > proteolysis > serine peptidase activities > Rhomboid-type protease activities
